AGORA2 Kluyvera georgiana ATCC 51603: Methionine and cysteine metabolism
Organism: Kluyvera georgiana ATCC 51603
21 reactions and 20 genes.
Reactions are grouped by the subsystem they have in other AGORA2 strains.

reaction | equation | compartment | EC | gene rule | PMID
Methyltransferase | 5 Methyltetrahydropteroyltri L glutamate + S-Adenosyl-L-homocysteine + H+ <-> S-Adenosyl-L-methionine + Tetrahydropteroyltri L glutamate | cytoplasm | 2.1.1.- | M989_RS07575 or M989_RS14480 | -
S-adenosylhomocysteine nucleosidase reversible | S-Adenosyl-L-homocysteine + H2O <-> Adenine + S-Ribosyl-L-homocysteine | cytoplasm | 3.2.2.9 | M989_RS17950 and M989_RS17950 | -
S-ribosylhomocysteine cleavage enzyme | S-Ribosyl-L-homocysteine -> 4,5-dihydroxy-2,3-pentanedione + L-homocysteine | cytoplasm | 4.4.1.21 | M989_RS05745 | -
Cystathionine Beta-Synthase | L-homocysteine + L-serine -> L-cystathionine + H2O | cytoplasm | 4.2.1.22 | M989_RS04210 | -
Cystathionine G-Lyase | L-cystathionine + H2O -> 2-Oxobutanoate + L-cysteine + Ammonium | cytoplasm | 4.4.1.1 | M989_RS04215 | -
O-succinylhomoserine lyase (elimination), reversible | H2O + O-Succinyl-L-homoserine <-> 2-Oxobutanoate + H+ + Ammonium + Succinate | cytoplasm | 4.2.99.9 | M989_RS00140 | -
O-succinylhomoserine lyase reversible | L-cysteine + O-Succinyl-L-homoserine <-> L-cystathionine + H+ + Succinate | cytoplasm | 4.2.99.9 | M989_RS00140 | -
cystathionine b-lyase | L-cystathionine + H2O -> L-homocysteine + Ammonium + Pyruvate | cytoplasm | 4.4.1.8 | M989_RS06670 or M989_RS04070 | -
5-MethyltetrahydrofolateL-homocysteine S-methyltransferase | 5-Methyltetrahydrofolate + L-homocysteine <-> H+ + L-methionine + 5,6,7,8-Tetrahydrofolate | cytoplasm | 2.1.1.13 | M989_RS14830 | -
Methionine Adenosyltransferase | ATP + H2O + L-methionine -> S-Adenosyl-L-methionine + phosphate + Diphosphate | cytoplasm | 2.5.1.6 | M989_RS04500 | -
L-methionine-S-oxide reductase, reversible | L-Methionine Sulfoxide + Reduced thioredoxin <-> H2O + L-methionine + Oxidized thioredoxin | cytoplasm | 1.8.4.13, 1.8.4.14 | M989_RS16235 | -
cysteine synthase (Thiosulfate) | O-Acetyl-L-serine + Reduced thioredoxin + thiosulfate(2-) <-> Acetate + L-cysteine + H+ + Sulfite + Oxidized thioredoxin | cytoplasm | 2.5.1.47 | M989_RS07010 | -
Cysteine Desulfhydrase | L-cysteine + H2O -> Hydrogen sulfide + Ammonium + Pyruvate | cytoplasm | 4.4.1.1 | M989_RS04215 or M989_RS04070 or M989_RS06670 | -
cysteine synthase | O-Acetyl-L-serine + Hydrogen sulfide -> Acetate + L-cysteine + H+ | cytoplasm | 2.5.1.47 | M989_RS07010 or M989_RS06965 | -
O-Acetyl-L-homoserine succinate-lyase (adding cysteine) | O-Acetyl-L-homoserine + L-cysteine -> Acetate + L-cystathionine + H+ | cytoplasm | 2.5.1.48 | M989_RS00140 | -
5 methyltetrahydropteroyltriglutamate homocysteine S methyltransferase | 5 Methyltetrahydropteroyltri L glutamate + L-homocysteine -> L-methionine + Tetrahydropteroyltri L glutamate | cytoplasm | 2.1.1.14 | M989_RS07575 or M989_RS14480 | -
homoserine O-succinyltransferase | L-homoserine + Succinyl-CoA -> CoA + O-Succinyl-L-homoserine | cytoplasm | 2.3.1.46 | M989_RS14805 | -
RE3009C | Phosphoadenosine phosphosulfate + Reduced thioredoxin -> 2 H+ + adenosine 3,5-bismonophosphate(4-) + Sulfite + Oxidized thioredoxin | cytoplasm | - | unknown gene and M989_RS05410 | -
Serine acetyltransferase (EC 2.3.1.30) | Acetyl-CoA + L-serine -> O-Acetyl-L-serine + CoA | cytoplasm | 2.3.1.30 | M989_RS01460 | -
2-keto-4-methylthiobutyrate transamination | 2-keto-4-methylthiobutyrate + L-glutamate -> 2-Oxoglutarate + L-methionine | cytoplasm | 2.6.1.5, 2.6.1.57 | M989_RS19950 | -
L-Serine Ammonia-Lyase Ec:4.3.1.17 | L-serine -> Ammonium + Pyruvate | cytoplasm | 4.3.1.17 | (M989_RS09830 or M989_RS05295) and (M989_RS09830 or M989_RS05295) | -